Pathway: Carbon fixation in photosynthetic organisms - Methanothermobacter tenebrarum
KEGG pathway mtee00710
Organism: Methanothermobacter tenebrarum (Prokaryotes > Archaea > Methanobacteriota > Methanothermobacter)
Projected from a reference pathway through KEGG orthologs, so not all of it need apply to this organism.
Class: Metabolism > Energy metabolism

[CAM (Crassulacean acid metabolism), dark (module M00168, complete in this genome)]
1) Phosphoenolpyruvate + CO2 => Oxaloacetate. Orthophosphate + Oxaloacetate <=> H2O + Phosphoenolpyruvate + CO2 (R00345, EC 4.1.1.31). Catalysed by phosphoenolpyruvate carboxylase: MTTB_04520.
2) Oxaloacetate => (S)-Malate. (S)-Malate + NAD+ <=> Oxaloacetate + NADH + H+ (R00342, EC 1.1.1.37). Catalysed by malate dehydrogenase: MTTB_08480.

[Further reactions]
* 3-Phospho-D-glycerate => 3-Phospho-D-glyceroyl phosphate. ATP + 3-Phospho-D-glycerate <=> ADP + 3-Phospho-D-glyceroyl phosphate (R01512, EC 2.7.2.3). Catalysed by phosphoglycerate kinase: MTTB_03810.
* 3-Phospho-D-glyceroyl phosphate => D-Glyceraldehyde 3-phosphate. D-Glyceraldehyde 3-phosphate + Orthophosphate + NAD+ <=> 3-Phospho-D-glyceroyl phosphate + NADH + H+ (R01061, EC 1.2.1.59). Catalysed by glyceraldehyde-3-phosphate dehydrogenase (NAD(P)+) (phosphorylating): MTTB_04150.
* 3-Phospho-D-glyceroyl phosphate => D-Glyceraldehyde 3-phosphate. D-Glyceraldehyde 3-phosphate + Orthophosphate + NADP+ <=> 3-Phospho-D-glyceroyl phosphate + NADPH + H+ (R01063, EC 1.2.1.59). Catalysed by glyceraldehyde-3-phosphate dehydrogenase (NAD(P)+) (phosphorylating): MTTB_04150.
* D-Glyceraldehyde 3-phosphate <=> Glycerone phosphate (R01015, EC 5.3.1.1). Catalysed by triosephosphate isomerase (TIM): MTTB_03820.
* D-Ribose 5-phosphate <=> D-Ribulose 5-phosphate (R01056, EC 5.3.1.6). Catalysed by ribose 5-phosphate isomerase A: MTTB_06590.

[Modules complete in this genome]
* CAM (Crassulacean acid metabolism), dark (M00168)
